Organism: Azorhizobium caulinodans ORS 571. Proteins placed by automatic annotation (unreviewed entries).

Sub-pathway: isopentenyl diphosphate from 1-deoxy-D-xylulose 5-phosphate
Step 1 of 6: 1-deoxy-D-xylulose-5-phosphate reductoisomerase (EC 1.1.1.267). Genes: dxr (AZC_1699, A8I477)
  2-C-methyl-D-erythritol 4-phosphate + NADP(+) = 1-deoxy-D-xylulose 5-phosphate + NADPH + H(+) [RHEA:13717]
Step 5 of 6: (E)-4-hydroxy-3-methylbut-2-enyl-diphosphate synthase (flavodoxin) (EC 1.17.7.3). Genes: ispG (AZC_4581, A8HZG6)
  (2E)-4-hydroxy-3-methylbut-2-enyl diphosphate + oxidized [flavodoxin] + H2O + 2 H(+) = 2-C-methyl-D-erythritol 2,4-cyclic diphosphate + reduced [flavodoxin] [RHEA:43604]
Step 6 of 6: 4-hydroxy-3-methylbut-2-enyl diphosphate reductase (EC 1.17.7.4). Genes: ispH (AZC_1468, A8HX72)
  dimethylallyl diphosphate + 2 oxidized [2Fe-2S]-[ferredoxin] + H2O = (2E)-4-hydroxy-3-methylbut-2-enyl diphosphate + 2 reduced [2Fe-2S]-[ferredoxin] + 2 H(+) [RHEA:24825]
  isopentenyl diphosphate + 2 oxidized [2Fe-2S]-[ferredoxin] + H2O = (2E)-4-hydroxy-3-methylbut-2-enyl diphosphate + 2 reduced [2Fe-2S]-[ferredoxin] + 2 H(+) [RHEA:24488]

Pathway: isopentenyl diphosphate biosynthesis via DXP pathway (isoprenoid biosynthesis) in Azorhizobium caulinodans ORS 571.
